Galactose metabolism in Asticcacaulis benevestitus DSM 16100 = ATCC BAA-896

Class: Carbohydrate metabolism. Proteins placed by automatic annotation (unreviewed entries).

Member: UDP-glucose 4-epimerase (EC 5.1.3.2). Genes: ABENE_13875 (V4RDH6)
  UDP-alpha-D-glucose = UDP-alpha-D-galactose [RHEA:22168]
